Inorganic Ion Transport and Metabolism in Sulfurihydrogenibium azorense Az Fu1
Subsystem of EMBL GEMs Sulfurihydrogenibium azorense Az Fu1, a genome-scale metabolic model of Sulfurihydrogenibium azorense Az Fu1. It holds 18 reactions and 11 genes.
The model file names no subsystems; reactions are grouped by the subsystem or pathway that their identifiers have in BiGG, VMH, KEGG or MetaCyc, so a group may be only a fragment of its pathway.

- Calcium [cytosol] + Sodium [periplasm] <=> Sodium [cytosol] + Calcium [periplasm]. Calcium / sodium antiporter (1:1), encoded by WP_012673429.1.
- Cadmium [periplasm] => Cadmium [cytosol]. Cadmium (+2) transport in via permease (no H+), no gene assigned.
- H+ [cytosol] + 2 Chloride [periplasm] => 2 Chloride [cytosol] + H+ [periplasm]. Chloride transport out via proton antiport (2:1) (periplasm), no gene assigned.
- ATP [cytosol] + H2O [cytosol] + Fe2+ [periplasm] => ADP [cytosol] + Fe2+ [cytosol] + H+ [cytosol] + Phosphate [cytosol]. Iron (II) transport via ABC system (periplasm), encoded by WP_012673592.1.
- ATP [cytosol] + H2O [cytosol] + Fe-enterobactin [periplasm] => ADP [cytosol] + Fe-enterobactin [cytosol] + H+ [cytosol] + Phosphate [cytosol]. Fe-enterobactin transport via ABC system (periplasm) (EC 3.6.3.34), no gene assigned.
- 2 Fe-enterobactin + Reduced FMN => 2 Enterochelin + 2 Fe2+ + FMN + 2 H+ in the cytosol. Fe-enterobactin reduction (Fe(III)-unloading), no gene assigned.
- Enterochelin [periplasm] + H+ [periplasm] => H+ [cytosol] + Enterochelin [extracellular space]. Enterochelin transport (secretion periplasm), encoded by WP_012674564.1 or WP_041676120.1.
- H+ [periplasm] + Potassium [periplasm] => H+ [cytosol] + Potassium [cytosol]. Potassium transport in via proton symport (periplasm), encoded by WP_012674878.1.
- Magnesium [periplasm] => Magnesium [cytosol]. Magnesium (+2) transport in via diffusion, no gene assigned.
- Sodium [cytosol] + H+ [periplasm] => H+ [cytosol] + Sodium [periplasm]. Sodium transport out via proton antiport (cytoplasm to periplasm), encoded by WP_012674339.1.
- Ammonium [periplasm] <=> Ammonium [cytosol]. Ammonia reversible transport (periplasm), encoded by WP_012674391.1 (can also be spontaneous).
- Nitrite [cytosol] + Nitrate [periplasm] => Nitrate [cytosol] + Nitrite [periplasm]. Nitrate transport in via nitrite antiport (periplasm), no gene assigned.
- Nitric oxide [periplasm] <=> Nitric oxide [cytosol]. NO transport (diffusion), spontaneous (no gene).
- O2 [periplasm] <=> O2 [cytosol]. O2 transport via diffusion (periplasm), spontaneous (no gene).
- ATP [cytosol] + H2O [cytosol] + Phosphate [periplasm] => ADP [cytosol] + H+ [cytosol] + 2 Phosphate [cytosol]. Phosphate transport via ABC system (uptake, periplasm) (EC 3.6.3.27), encoded by WP_012673434.1 and WP_012674002.1 and WP_012674374.1 and WP_041676120.1.
- H+ [periplasm] + Sulfate [periplasm] => H+ [cytosol] + Sulfate [cytosol]. Sulfate transport in via proton symport (periplasm to cytoplasm), no gene assigned.
- ATP [cytosol] + Cu2+ [cytosol] + H2O [cytosol] => ADP [cytosol] + H+ [cytosol] + Phosphate [cytosol] + Cu2+ [periplasm]. Copper (Cu+2) ABC transporter (periplasm) (EC 3.6.3.4), encoded by WP_012675103.1.
- Cu2+ [periplasm] => Cu2+ [cytosol]. Copper transport in via permease (no H+), no gene assigned.